AGORA2 Megasphaera massiliensis NP3: Purine catabolism
Organism: Megasphaera massiliensis NP3
9 reactions and 9 genes.
Reactions are grouped by the subsystem they have in other AGORA2 strains.

reaction | equation | compartment | EC | gene rule | PMID
5AIZCDC: 5aizc decarboxylase | 5-amino-1-(5-phospho-D-ribosyl)imidazole-4-carboxylate + H+ => 5-amino-1-(5-phospho-D-ribosyl)imidazole + CO2 | cytoplasm | 4.1.1.21 | (unknown gene and TX77_RS06885) or TX77_RS06885 | -
PUNP2: Purine-Nucleoside Phosphorylase (Deoxyadenosine) | 2-deoxyadenosine + phosphate <=> 2-Deoxy-D-ribose 1-phosphate + Adenine | cytoplasm | 2.4.2.1 | TX77_RS08030 or TX77_RS07950 | -
PUNP4: Purine-Nucleoside Phosphorylase (Deoxyguanosine) | Deoxyguanosine + phosphate <=> 2-Deoxy-D-ribose 1-phosphate + Guanine | cytoplasm | 2.4.2.1, 2.4.2.4 | TX77_RS07950 or TX77_RS08030 | -
PUNP6: Purine-Nucleoside Phosphorylase (Deoxyinosine) | Deoxyinosine + phosphate <=> 2-Deoxy-D-ribose 1-phosphate + Hypoxanthine | cytoplasm | 2.4.2.1, 2.4.2.4 | TX77_RS08030 or TX77_RS07950 | -
PUNP5: Purine-Nucleoside Phosphorylase (Inosine) | Inosine + phosphate <=> Hypoxanthine + alpha-D-Ribose 1-phosphate | cytoplasm | 2.4.2.1, 2.4.2.15 | TX77_RS07950 or TX77_RS08030 | -
PUNP3: Purine-Nucleoside Phosphorylase (Guanosine) | Guanosine + phosphate <=> Guanine + alpha-D-Ribose 1-phosphate | cytoplasm | 2.4.2.1, 2.4.2.15 | TX77_RS08030 or TX77_RS07950 | -
GUAD: Guanine Deaminase | Guanine + H2O + H+ => Ammonium + Xanthine | cytoplasm | 3.5.4.3 | TX77_RS02995 | -
XPPT: xanthine phosphoribosyltransferase | 5-Phospho-alpha-D-ribose 1-diphosphate + Xanthine => Diphosphate + Xanthosine 5-phosphate | cytoplasm | 2.4.2.22, 2.4.2.8 | TX77_RS09395 or TX77_RS03020 | -
r0502: Xanthine:NAD+ Oxidoreductase | H2O + NAD+ + Xanthine => H+ + NADH + Urate | cytoplasm | 1.17.1.4 | TX77_RS01050 and TX77_RS09920 and TX77_RS09925 | -